# Becn1
Organism: Mus musculus (translated from human by orthology)
Evidence: text mining, prediction, high-throughput screens or automatic expansion of pathway diagrams; not curated as such by hand
Identifier: O88597
Protein name: Beclin-1

Text-mined or predicted regulation:
1. Pgk1 (Phosphoglycerate kinase 1) acts on Becn1 [REACH, RLIMS-P, Sparser; PMID 28238651, 28486006, 30054464, 30376896, 30953511]
2. Dapk2 (Death-associated protein kinase 2) acts on Becn1 [REACH, Sparser; PMID 29717115, 30167079, 31116076]
3. Bnip3l (BCL2/adenovirus E1B 19 kDa protein-interacting protein 3-like) acts on Becn1 [REACH; PMID 28238651]
4. Calm1 (Calmodulin-1) acts on Becn1 [REACH; PMID 34204710]
5. Camkk2 (Calcium/calmodulin-dependent protein kinase kinase 2) acts on Becn1 [REACH; PMID 31822666]
6. Git1 (ARF GTPase-activating protein GIT1) acts on Becn1 [REACH, Sparser; PMID 30546041]
7. Il6 (Interleukin-6) acts on Becn1 [REACH, Sparser; PMID 34131122]
8. Kcna3 (Potassium voltage-gated channel subfamily A member 3) acts on Becn1 [Sparser; PMID 25693418]
9. Lrrk2 (Leucine-rich repeat serine/threonine-protein kinase 2) acts on Becn1 [Sparser; PMID 29875204]
10. Prkaa2 (5'-AMP-activated protein kinase catalytic subunit alpha-2) acts on Becn1 [REACH; PMID 28825851]
11. Trim23 (E3 ubiquitin-protein ligase TRIM23) acts on Becn1 [REACH; PMID 28238651]
12. Signalling regulators without a cited paper, each acts on Becn1: Sesn2 [Sparser]
13. Hbp1 induces transcription of Becn1 [ExTRI; PMID 21944254]
14. Peg3 (Paternally-expressed gene 3 protein) induces transcription of Becn1 [ExTRI; PMID 23798385]
15. Transcription factors without a cited paper, each regulates transcription of Becn1: Atf1, Etv1, Six5, Srf, Zbtb11 [ReMap, DoRothEA confidence D]; Ctcf [ENCODE-proximal, PAZAR, DoRothEA confidence D]; E2f1, E2f2, E2f3, E2f4, E2f6 [RegNetwork, TRED, DoRothEA confidence D]; Ets1, Hnf4a [PAZAR, DoRothEA confidence D]; Rad21 [ENCODE-proximal]; Stat1 [ARACNe-GTEx, PAZAR, DoRothEA confidence D]
16. Phosphorylation at Ser14 by Camkk2 [REACH; PMID 31822666]; Git1 [REACH; PMID 30546041]; Sesn2 [Sparser]
17. Phosphorylation at Ser29 by Pgk1 [REACH, RLIMS-P, Sparser; PMID 28238651, 28486006, 30054464, 30376896, 30953511]; Trim23 [REACH; PMID 28238651]; Bnip3l [REACH; PMID 28238651]
18. Phosphorylation at Ser88 by Atg14 [REACH, Sparser; PMID 30767700]; Calm1 [REACH; PMID 34204710]; Kcna3 [Sparser; PMID 25693418]
19. Phosphorylation at Ser91 by Ulk1 [REACH; PMID 28238651, 30397185]; Atg14 [REACH; PMID 26108642]